A KEGG organism pathway
Organism: Delftia lacustris (Prokaryotes > Bacteria > Betaproteobacteria > Delftia)
The steps and any description are KEGG's general ones. This genome's genes are matched to them by orthology.

## Reactions
L-Tyrosine <=> 3-(4-Hydroxyphenyl)pyruvate. L-Tyrosine + 2-Oxoglutarate <=> 3-(4-Hydroxyphenyl)pyruvate + L-Glutamate (R00734, EC 2.6.1.1, 2.6.1.57, 2.6.1.9). Catalysed by aspartate aminotransferase: I6G47_26760; histidinol-phosphate aminotransferase: I6G47_10210, I6G47_22475, I6G47_28155; aromatic-amino-acid transaminase: I6G47_04120, I6G47_13690.
Prephenate => 3-(4-Hydroxyphenyl)pyruvate. Prephenate + NAD+ <=> 3-(4-Hydroxyphenyl)pyruvate + CO2 + NADH + H+ (R01728, EC 1.3.1.12). Catalysed by prephenate dehydrogenase: I6G47_00630.

Name of this pathway: Novobiocin biosynthesis - Delftia lacustris
KEGG pathway dla00401
Class: Metabolism > Biosynthesis of other secondary metabolites
